A KEGG organism pathway
Organism: Pseudodesulfovibrio nedwellii (Prokaryotes > Bacteria > Thermodesulfobacteriota > Pseudodesulfovibrio)
The steps and any description are KEGG's general ones. This genome's genes are matched to them by orthology.

Reactions:
* O-Phospho-4-hydroxy-L-threonine => 2-Amino-3-oxo-4-phosphonooxybutyrate. O-Phospho-4-hydroxy-L-threonine + NAD+ <=> 2-Amino-3-oxo-4-phosphonooxybutyrate + NADH + H+ (R05681, EC 1.1.1.262). Catalysed by 4-hydroxythreonine-4-phosphate dehydrogenase: SYK_33730.
* 2-Amino-3-oxo-4-phosphonooxybutyrate => 3-Amino-2-oxopropyl phosphate. 2-Amino-3-oxo-4-phosphonooxybutyrate <=> 3-Amino-2-oxopropyl phosphate + CO2 (R07406, EC 1.1.1.262). Catalysed by 4-hydroxythreonine-4-phosphate dehydrogenase: SYK_33730.
* 3-Amino-2-oxopropyl phosphate => Pyridoxine phosphate. 3-Amino-2-oxopropyl phosphate + 1-Deoxy-D-xylulose 5-phosphate <=> Pyridoxine phosphate + Orthophosphate + 2 H2O (R05838, EC 2.6.99.2). Catalysed by pyridoxine 5-phosphate synthase: pdxJ (SYK_04410).
* O-Phospho-4-hydroxy-L-threonine => 4-Hydroxy-L-threonine. O-Phospho-4-hydroxy-L-threonine + H2O <=> 4-Hydroxy-L-threonine + Orthophosphate (R05086, EC 4.2.3.1). Catalysed by threonine synthase: thrC (SYK_10830).

Name of this pathway: Vitamin B6 metabolism - Pseudodesulfovibrio nedwellii
KEGG pathway pnw00750
Class: Metabolism > Metabolism of cofactors and vitamins
